Pathway: Pantothenate and CoA biosynthesis - Sphingobacterium bambusae
KEGG pathway sbam00770
Organism: Sphingobacterium bambusae (Prokaryotes > Bacteria > Bacteroidota > Sphingobacterium)
The steps and any description are KEGG's general ones. This genome's genes are matched to them by orthology.
Only part of this genome's gene assignments is listed here.
Class: Metabolism > Metabolism of cofactors and vitamins

## Coenzyme A biosynthesis, pantothenate => CoA (module M00120, complete in this genome)
1) Pantothenate => D-4'-Phosphopantothenate. ATP + Pantothenate <=> ADP + D-4'-Phosphopantothenate (R03018, EC 2.7.1.33). Catalysed by type I pantothenate kinase: coaA (SCB77_21100).
2) D-4'-Phosphopantothenate => (R)-4'-Phosphopantothenoyl-L-cysteine. CTP + D-4'-Phosphopantothenate + L-Cysteine <=> CMP + Diphosphate + (R)-4'-Phosphopantothenoyl-L-cysteine (R04231, EC 6.3.2.5). Catalysed by phosphopantothenoylcysteine decarboxylase / phosphopantothenate---cysteine ligase: coaBC (SCB77_12320).
3) (R)-4'-Phosphopantothenoyl-L-cysteine => Pantetheine 4'-phosphate. (R)-4'-Phosphopantothenoyl-L-cysteine <=> Pantetheine 4'-phosphate + CO2 (R03269, EC 4.1.1.36). Catalysed by phosphopantothenoylcysteine decarboxylase / phosphopantothenate---cysteine ligase: coaBC.
4) Pantetheine 4'-phosphate <=> Dephospho-CoA. ATP + Pantetheine 4'-phosphate <=> Diphosphate + Dephospho-CoA (R03035, EC 2.7.7.3). Catalysed by pantetheine-phosphate adenylyltransferase: coaD (SCB77_22450).
5) Dephospho-CoA => CoA. ATP + Dephospho-CoA <=> ADP + CoA (R00130, EC 2.7.1.24). Catalysed by dephospho-CoA kinase: coaE (SCB77_06265).

## Pantothenate biosynthesis, 2-oxoisovalerate/spermine => pantothenate (module M00913, partly present)
1) 3-Methyl-2-oxobutanoic acid => 2-Dehydropantoate. 5,10-Methylenetetrahydrofolate + 3-Methyl-2-oxobutanoic acid + H2O <=> Tetrahydrofolate + 2-Dehydropantoate (R01226, EC 2.1.2.11). Catalysed by 3-methyl-2-oxobutanoate hydroxymethyltransferase: panB (SCB77_02545).
2) 2-Dehydropantoate <=> (R)-Pantoate. Reaction R02472.
3) New starting compound: Spermine => 3-Aminopropanal. Reaction R09076.
4) 3-Aminopropanal => beta-Alanine. 3-Aminopropanal + NAD+ + H2O <=> beta-Alanine + NADH + H+ (R00904, EC 1.2.1.3). Catalysed by aldehyde dehydrogenase (NAD+): SCB77_19825.
5) (R)-Pantoate + beta-Alanine => Pantothenate. ATP + (R)-Pantoate + beta-Alanine <=> AMP + Diphosphate + Pantothenate (R02473, EC 6.3.2.1). Catalysed by pantoate--beta-alanine ligase: panC (SCB77_08570).

## Further reactions
- CoA + Apo-[acyl-carrier protein] => Acyl-carrier protein + Adenosine 3',5'-bisphosphate. CoA + Apo-[acyl-carrier protein] <=> Adenosine 3',5'-bisphosphate + Acyl-carrier protein (R01625, EC 2.7.8.-). Catalysed by 4'-phosphopantetheinyl transferase: SCB77_10045.
- Pyruvate => (S)-2-Acetolactate. (S)-2-Acetolactate + CO2 <=> 2 Pyruvate (R00226, EC 2.2.1.6). Catalysed by acetolactate synthase I/II/III large subunit: ilvB (SCB77_09375); acetolactate synthase I/III small subunit: ilvN (SCB77_09385).
- (S)-2-Acetolactate => (R)-2,3-Dihydroxy-3-methylbutanoate. (R)-2,3-Dihydroxy-3-methylbutanoate + NADP+ <=> (S)-2-Acetolactate + NADPH + H+ (R04439, EC 1.1.1.86). Catalysed by ketol-acid reductoisomerase: ilvC (SCB77_09395).
- (R)-2,3-Dihydroxy-3-methylbutanoate => 3-Methyl-2-oxobutanoic acid. (R)-2,3-Dihydroxy-3-methylbutanoate <=> 3-Methyl-2-oxobutanoic acid + H2O (R04441, EC 4.2.1.9). Catalysed by dihydroxy-acid dehydratase: ilvD (SCB77_09370).
- Pantetheine => Pantetheine 4'-phosphate. ATP + Pantetheine <=> ADP + Pantetheine 4'-phosphate (R02971, EC 2.7.1.33). Catalysed by type I pantothenate kinase: coaA.
- N-((R)-Pantothenoyl)-L-cysteine => (R)-4'-Phosphopantothenoyl-L-cysteine. ATP + N-((R)-Pantothenoyl)-L-cysteine <=> ADP + (R)-4'-Phosphopantothenoyl-L-cysteine (R04391, EC 2.7.1.33). Catalysed by type I pantothenate kinase: coaA.

## Modules complete in this genome
- Valine/isoleucine biosynthesis, pyruvate => valine / 2-oxobutanoate => isoleucine (M00019)
- Coenzyme A biosynthesis, pantothenate => CoA (M00120)
